Organism: Cenchrus purpureus
Source: MapMan bin assignment (PLAZA 5.0)

Genes assigned to this bin (2):
- GWHGAORA023754
- GWHGAORA059177

MapMan bin: RNA biosynthesis > transcriptional regulation > AP2/ERF  transcription factor superfamily > transcription factor (APD1)
Identifier: 15.5.7.4
Parent bin: RNA biosynthesis > transcriptional regulation > AP2/ERF  transcription factor superfamily
